UDP-alpha-D-glucuronate biosynthesis in Oceaniferula marina

Class: Nucleotide-sugar biosynthesis. Proteins placed by automatic annotation (unreviewed entries).

Sub-pathway: UDP-alpha-D-glucuronate from UDP-alpha-D-glucose
Step 1 of 1: UDP-glucose 6-dehydrogenase (EC 1.1.1.22). Genes: HW115_05965 (A0A851GJ57)
  UDP-alpha-D-glucose + 2 NAD(+) + H2O = UDP-alpha-D-glucuronate + 2 NADH + 3 H(+) [RHEA:23596]
